# Nucleotide metabolism > purines > GMP biosynthesis > GMP synthetase (GMPS)

Organism: Anthoceros agrestis
Source: MapMan bin assignment (PLAZA 5.0)

Genes assigned to this bin (1):
- AagrBONN_evm.TU.Sc2ySwM_344.3490

Identifier: 6.1.2.3
Parent bin: Nucleotide metabolism > purines > GMP biosynthesis
